One subsystem of AGORA2 Spirosoma linguale DSM 74, a genome-scale metabolic model of Spirosoma linguale DSM 74, version 2.01: 30 reactions and 44 genes.

1. 6-phospho-beta-glucosidase, EC 3.2.1.86
   Water + Salicin 6-phosphate -> 2-(Hydroxymethyl)phenol + D-Glucose 6-phosphate  (cytosol)

2. alpha-D-Glucose 6-phosphate ketol-isomerase, EC 5.3.1.9
   D-Glucose 6-phosphate <-> beta-D-glucose 6-phosphate  (cytosol)
   Genes: g.1845.peg.4930

3. beta-D-Glucose 6-phosphate ketol-isomerase, EC 5.3.1.9
   beta-D-glucose 6-phosphate <-> D-Fructose 6-phosphate  (cytosol)
   Genes: g.1845.peg.4930

4. Phosphofructokinase, EC 2.7.1.11
   ATP + D-Fructose 6-phosphate -> ADP + D-Fructose 1,6-bisphosphate + proton  (cytosol)
   Genes: 504472.7.4273_22.peg

5. Fructose-Bisphosphate Aldolase, EC 4.1.2.13
   D-Fructose 1,6-bisphosphate <-> Dihydroxyacetone phosphate + Glyceraldehyde 3-phosphate  (cytosol)
   Genes: 504472.7.260_5.peg

6. Triose-Phosphate Isomerase, EC 5.3.1.1
   Dihydroxyacetone phosphate <-> Glyceraldehyde 3-phosphate  (cytosol)
   Genes: 504472.7.5594_45.peg

7. Glyceraldehyde-3-Phosphate Dehydrogenase, EC 1.2.1.12, 1.2.1.59
   Glyceraldehyde 3-phosphate + Nicotinamide adenine dinucleotide + hydrogenphosphate <-> 3-Phospho-D-glyceroyl phosphate + proton + Nicotinamide adenine dinucleotide - reduced  (cytosol)
   Genes: 504472.7.795_13.peg

8. Diphosphoglyceromutase, EC 5.4.2.4
   3-Phospho-D-glyceroyl phosphate <-> 2,3-bisphosphonato-D-glycerate(5-) + proton  (cytosol)
   Genes: g.1845.peg.2545

9. D-Glyceraldehyde-3-phosphate:NADP+ oxidoreductase(phosphorylating), EC 1.2.1.13, 1.2.1.59
   Glyceraldehyde 3-phosphate + Nicotinamide adenine dinucleotide phosphate + hydrogenphosphate <-> 3-Phospho-D-glyceroyl phosphate + proton + Nicotinamide adenine dinucleotide phosphate - reduced  (cytosol)
   Genes: 504472.7.795_13.peg

10. Phosphoglycerate Kinase, EC 2.7.2.3
   3-Phospho-D-glycerate + ATP <-> 3-Phospho-D-glyceroyl phosphate + ADP  (cytosol)
   Genes: 504472.7.3123_30.peg

11. Fructose-Bisphosphatase, EC 3.1.3.11
   D-Fructose 1,6-bisphosphate + Water -> D-Fructose 6-phosphate + hydrogenphosphate  (cytosol)
   Genes: 504472.7.1242_8.peg

12. Glucose-6-Phosphate Isomerase, EC 5.3.1.9
   D-Glucose 6-phosphate <-> D-Fructose 6-phosphate  (cytosol)
   Genes: 504472.7.489_27.peg

13. phosphoglucomutase, EC 5.4.2.2
   beta D-Glucose 1-phosphate <-> beta-D-glucose 6-phosphate  (cytosol)
   Genes: (g.1845.peg.1393 or g.1845.peg.123 or g.1845.peg.6686 or g.1845.peg.2182) or (g.1845.peg.2182 or g.1845.peg.123 or g.1845.peg.6686 or g.1845.peg.1393)

14. Phosphoglucomutase, EC 5.4.2.2, 5.4.2.5, 5.4.2.8
   D-Glucose 1-phosphate <-> D-Glucose 6-phosphate  (cytosol)
   Genes: g.1845.peg.2046 or (g.1845.peg.1393 or g.1845.peg.2182 or g.1845.peg.123 or g.1845.peg.6686)

15. alcohol dehydrogenase (ethanol), EC 1.1.1.1, 1.1.1.71
   Ethanol + Nicotinamide adenine dinucleotide <-> Acetaldehyde + proton + Nicotinamide adenine dinucleotide - reduced  (cytosol)
   Genes: (g.1845.peg.2661 or g.1845.peg.5201 or g.1845.peg.2491 or g.1845.peg.3012 or g.1845.peg.2645) or (g.1845.peg.2661 or g.1845.peg.3012 or g.1845.peg.2491 or g.1845.peg.2645 or g.1845.peg.5201)

16. Aldehyde Dehydrogenase (Acetaldehyde, NAD), EC 1.2.1.3, 1.2.1.5
   Acetaldehyde + Water + Nicotinamide adenine dinucleotide -> Acetate + 2 proton + Nicotinamide adenine dinucleotide - reduced  (cytosol)
   Genes: g.1845.peg.1377 or g.1845.peg.421

17. Acetyl Coenzyme A Synthetase, EC 6.2.1.1
   Acetate + ATP + Coenzyme A -> Acetyl-CoA + AMP + Diphosphate  (cytosol)
   Genes: g.1845.peg.1543 or g.1845.peg.1124 or g.1845.peg.2987

18. pyruvate dehydrogenase (dihydrolipoamide) reversible, EC 2.3.1.12
   S-Acetyldihydrolipoamide + Coenzyme A <-> Acetyl-CoA + dihydrolipoamide  (cytosol)
   Genes: g.1845.peg.4243

19. pyruvate dehydrogenase (dihydrolipoamide dehydrogenase), EC 1.8.1.4
   dihydrolipoamide + Nicotinamide adenine dinucleotide -> proton + lipoamide + Nicotinamide adenine dinucleotide - reduced  (cytosol)
   Genes: g.1845.peg.5700 or g.1845.peg.5700 or g.1845.peg.5212

20. Enolase, EC 4.2.1.11
   D-Glycerate 2-phosphate <-> Water + Phosphoenolpyruvate  (cytosol)
   Genes: 504472.7.5019_3.peg or 504472.7.6917_3.peg

21. Pyruvate Kinase, EC 2.7.1.40
   ADP + proton + Phosphoenolpyruvate -> ATP + Pyruvate  (cytosol)
   Genes: 504472.7.4048_36.peg

22. L-Lactate Dehydrogenase, EC 1.1.1.27
   L-lactate + Nicotinamide adenine dinucleotide <-> proton + Nicotinamide adenine dinucleotide - reduced + Pyruvate  (cytosol)
   Genes: g.1845.peg.95 or g.1845.peg.95

23. fructose-1-phosphate kinase, EC 2.7.1.56
   ATP + D-Fructose 1-phosphate -> ADP + D-Fructose 1,6-bisphosphate + proton  (cytosol)
   Genes: 504472.5.peg.3706

24. fructose-1-phosphatase
   D-Fructose 1-phosphate + Water -> D-Fructose + hydrogenphosphate  (cytosol)
   Genes: g.1845.peg.3679

25. aldose 1-epimerase (glucose), reversible, EC 5.1.3.3
   beta D-glucose <-> D-glucose  (cytosol)
   Genes: g.1845.peg.2975 or g.1845.peg.259

26. Hexokinase (D-Glucose:ATP), EC 2.7.1.1, 2.7.1.2
   ATP + D-glucose -> ADP + D-Glucose 6-phosphate + proton  (cytosol)
   Genes: g.1845.peg.1086 or g.1845.peg.4381 or g.1845.peg.1139

27. ATPD-glucose 6-phosphotransferase, EC 2.7.1.1
   ATP + beta D-glucose -> ADP + beta-D-glucose 6-phosphate + proton  (cytosol)
   Genes: g.1845.peg.4381 or g.1845.peg.1139 or g.1845.peg.1086

28. Phosphofructokinase, EC 2.7.1.11
   ATP + D-Tagatose 6-phosphate -> ADP + proton + D-Tagatose 1,6-biphosphate  (cytosol)
   Genes: (g.1845.peg.2576 and unknown gene) or g.1845.peg.3327 or g.1845.peg.499 or g.1845.peg.2446

29. Phosphoglycerate Mutase, EC 5.4.2.1, 5.4.2.11, 5.4.2.12
   D-Glycerate 2-phosphate <-> 3-Phospho-D-glycerate  (cytosol)
   Genes: 504472.7.5016_34.peg or 504472.7.583_33.peg

30. D-Glyceraldehyde:NAD+ Oxidoreductase Ec:1.2.1.3
   D-Glyceraldehyde + Water + Nicotinamide adenine dinucleotide <-> D-glycerate + 2 proton + Nicotinamide adenine dinucleotide - reduced  (cytosol)
   Genes: g.1845.peg.421 or g.1845.peg.1377

Genes: g.1845.peg.1543, g.1845.peg.1124, g.1845.peg.2987, g.1845.peg.2661, g.1845.peg.5201, g.1845.peg.2491, g.1845.peg.3012, g.1845.peg.2645, g.1845.peg.1377, g.1845.peg.421, g.1845.peg.2545, 504472.7.5019_3.peg, 504472.7.6917_3.peg, 504472.7.260_5.peg, 504472.7.1242_8.peg, 504472.5.peg.3706, g.1845.peg.3679, g.1845.peg.4930, g.1845.peg.2975, g.1845.peg.259, 504472.7.795_13.peg, g.1845.peg.1086, g.1845.peg.4381, g.1845.peg.1139, g.1845.peg.95, g.1845.peg.4243, g.1845.peg.5700, g.1845.peg.5212, 504472.7.4273_22.peg, g.1845.peg.2576, g.1845.peg.3327, g.1845.peg.499, g.1845.peg.2446, 504472.7.489_27.peg, 504472.7.3123_30.peg, 504472.7.5016_34.peg, 504472.7.583_33.peg, g.1845.peg.2046, g.1845.peg.1393, g.1845.peg.2182, g.1845.peg.123, g.1845.peg.6686, 504472.7.4048_36.peg, 504472.7.5594_45.peg

Subsystem: Glycolysis/gluconeogenesis